A KEGG organism pathway
Organism: Pseudobdellovibrio exovorus (Prokaryotes > Bacteria > Bdellovibrionota > Pseudobdellovibrio)
Projected from a reference pathway through KEGG orthologs, so not all of it need apply to this organism.
Only part of this genome's gene assignments is listed here.

Reaction sequence 1:
Step 1: L-Glutamate => L-Glutamyl 5-phosphate. ATP + L-Glutamate <=> ADP + L-Glutamyl 5-phosphate (R00239, EC 2.7.2.11). Catalysed by glutamate 5-kinase: A11Q_1589.
Step 2: L-Glutamyl 5-phosphate => L-Glutamate 5-semialdehyde. L-Glutamate 5-semialdehyde + Orthophosphate + NADP+ <=> L-Glutamyl 5-phosphate + NADPH + H+ (R03313, EC 1.2.1.41). Catalysed by glutamate-5-semialdehyde dehydrogenase: A11Q_1590.
Step 3: L-Glutamate 5-semialdehyde <=> (S)-1-Pyrroline-5-carboxylate. L-Glutamate 5-semialdehyde <=> (S)-1-Pyrroline-5-carboxylate + H2O (R03314). Non-enzymatic.
Step 4: (S)-1-Pyrroline-5-carboxylate <=> L-Proline. L-Proline + NADP+ <=> (S)-1-Pyrroline-5-carboxylate + NADPH + H+ (R01251, EC 1.5.1.2). Catalysed by pyrroline-5-carboxylate reductase: A11Q_527.

Reaction sequence 2:
Step 1: L-Proline => (S)-1-Pyrroline-5-carboxylate. L-Proline + Quinone <=> (S)-1-Pyrroline-5-carboxylate + Hydroquinone (R01253, EC 1.5.5.2). Catalysed by RHH-type transcriptional regulator, proline utilization regulon repressor / proline dehydrogenase / delta 1-pyrroline-5-carboxylate dehydrogenase: A11Q_1658.
Step 2: (S)-1-Pyrroline-5-carboxylate <=> L-Glutamate 5-semialdehyde. L-Glutamate 5-semialdehyde <=> (S)-1-Pyrroline-5-carboxylate + H2O (R03314). Non-enzymatic.
Step 3: L-Glutamate 5-semialdehyde => L-Glutamate. L-Glutamate 5-semialdehyde + NADP+ + H2O <=> L-Glutamate + NADPH + H+ (R13148, EC 1.2.1.88). Catalysed by RHH-type transcriptional regulator, proline utilization regulon repressor / proline dehydrogenase / delta 1-pyrroline-5-carboxylate dehydrogenase: A11Q_1658.

Reaction sequence 3 (genes listed for only part of it):
Step 1: L-Arginine => Agmatine. L-Arginine <=> Agmatine + CO2 (R00566, EC 4.1.1.19). Catalysed by arginine decarboxylase: A11Q_2232.
Step 2: Agmatine => Putrescine. Agmatine + H2O <=> Putrescine + Urea (R01157, EC 3.5.3.11). Catalysed by agmatinase: A11Q_2237.
Step 3: New starting compound: S-Adenosyl-L-methionine => S-Adenosylmethioninamine. Reaction R00178.
Step 4: S-Adenosylmethioninamine + Putrescine => Spermidine. S-Adenosylmethioninamine + Putrescine <=> 5'-Methylthioadenosine + Spermidine (R01920, EC 2.5.1.16). Catalysed by spermidine synthase: A11Q_2292.

Further reactions:
L-Arginine => N2-Succinyl-L-arginine. Succinyl-CoA + L-Arginine <=> CoA + N2-Succinyl-L-arginine (R00832, EC 2.3.1.109). Catalysed by arginine N-succinyltransferase: A11Q_2359.
N-Succinyl-L-glutamate 5-semialdehyde => N-Succinyl-L-glutamate. N-Succinyl-L-glutamate 5-semialdehyde + NAD+ + H2O <=> N-Succinyl-L-glutamate + NADH + H+ (R05049, EC 1.2.1.71). Catalysed by succinylglutamic semialdehyde dehydrogenase: A11Q_2358.
N4-Acetylaminobutanal => 4-Acetamidobutanoate. N4-Acetylaminobutanal + NAD+ + H2O <=> 4-Acetamidobutanoate + NADH + H+ (R05050, EC 1.2.1.3). Catalysed by aldehyde dehydrogenase (NAD+): A11Q_1299.
(S)-1-Pyrroline-5-carboxylate <=> L-Proline. L-Proline + NAD+ <=> (S)-1-Pyrroline-5-carboxylate + NADH + H+ (R01248, EC 1.5.1.2). Catalysed by pyrroline-5-carboxylate reductase: A11Q_527.
L-Arginine => L-Ornithine. L-Arginine + H2O <=> L-Ornithine + Urea (R00551, EC 3.5.3.1). Catalysed by arginase: A11Q_2171.
4-Aminobutyraldehyde => 4-Aminobutanoate. 4-Aminobutyraldehyde + NADP+ + H2O <=> 4-Aminobutanoate + NADPH + H+ (R01986, EC 1.2.1.3). Catalysed by aldehyde dehydrogenase (NAD+): A11Q_1299.
4-Aminobutyraldehyde => 4-Aminobutanoate. 4-Aminobutyraldehyde + NAD+ + H2O <=> 4-Aminobutanoate + NADH + H+ (R02549, EC 1.2.1.3). Catalysed by aldehyde dehydrogenase (NAD+): A11Q_1299.
L-Glutamate 5-semialdehyde => L-Glutamate. L-Glutamate 5-semialdehyde + NAD+ + H2O <=> L-Glutamate + NADH + H+ (R00245, EC 1.2.1.88). Catalysed by RHH-type transcriptional regulator, proline utilization regulon repressor / proline dehydrogenase / delta 1-pyrroline-5-carboxylate dehydrogenase: A11Q_1658.
(S)-1-Pyrroline-5-carboxylate => L-Glutamate. (S)-1-Pyrroline-5-carboxylate + NAD+ + 2 H2O <=> L-Glutamate + NADH + H+ (R00707, EC 1.2.1.88). Catalysed by RHH-type transcriptional regulator, proline utilization regulon repressor / proline dehydrogenase / delta 1-pyrroline-5-carboxylate dehydrogenase: A11Q_1658.
L-1-Pyrroline-3-hydroxy-5-carboxylate => Hydroxyproline. Hydroxyproline + NAD+ <=> L-1-Pyrroline-3-hydroxy-5-carboxylate + NADH + H+ (R03291, EC 1.5.1.2). Catalysed by pyrroline-5-carboxylate reductase: A11Q_527.
L-1-Pyrroline-3-hydroxy-5-carboxylate => Hydroxyproline. Hydroxyproline + NADP+ <=> L-1-Pyrroline-3-hydroxy-5-carboxylate + NADPH + H+ (R03293, EC 1.5.1.2). Catalysed by pyrroline-5-carboxylate reductase: A11Q_527.
L-4-Hydroxyglutamate semialdehyde => L-erythro-4-Hydroxyglutamate. L-erythro-4-Hydroxyglutamate + NADH + H+ <=> L-4-Hydroxyglutamate semialdehyde + NAD+ + H2O (R05051, EC 1.2.1.88). Catalysed by RHH-type transcriptional regulator, proline utilization regulon repressor / proline dehydrogenase / delta 1-pyrroline-5-carboxylate dehydrogenase: A11Q_1658.
L-erythro-4-Hydroxyglutamate => (4R)-4-Hydroxy-2-oxoglutarate. L-erythro-4-Hydroxyglutamate + 2-Oxoglutarate <=> (4R)-4-Hydroxy-2-oxoglutarate + L-Glutamate (R05052, EC 2.6.1.1). Catalysed by aspartate aminotransferase: A11Q_2074.
L-1-Pyrroline-3-hydroxy-5-carboxylate => L-erythro-4-Hydroxyglutamate. L-1-Pyrroline-3-hydroxy-5-carboxylate + NAD+ + 2 H2O <=> L-erythro-4-Hydroxyglutamate + NADH + H+ (R04444, EC 1.2.1.88). Catalysed by RHH-type transcriptional regulator, proline utilization regulon repressor / proline dehydrogenase / delta 1-pyrroline-5-carboxylate dehydrogenase: A11Q_1658.
L-1-Pyrroline-3-hydroxy-5-carboxylate => L-erythro-4-Hydroxyglutamate. L-1-Pyrroline-3-hydroxy-5-carboxylate + NADP+ + 2 H2O <=> L-erythro-4-Hydroxyglutamate + NADPH + H+ (R04445, EC 1.2.1.88). Catalysed by RHH-type transcriptional regulator, proline utilization regulon repressor / proline dehydrogenase / delta 1-pyrroline-5-carboxylate dehydrogenase: A11Q_1658.
Peptide => L-Proline. Peptide + H2O <=> L-Proline + Peptide (R00135, EC 3.4.11.5). Catalysed by proline iminopeptidase: A11Q_487.

This pathway is Arginine and proline metabolism - Pseudobdellovibrio exovorus.
KEGG pathway bex00330
Class: Metabolism > Amino acid metabolism

Modules complete in this genome:
Proline biosynthesis, glutamate => proline (M00015)
Proline degradation, proline => glutamate (M00970)
